Organism: Solanum tuberosum
Source: MapMan bin assignment (Mercator4 v7, UniTato)

Genes assigned to this bin (6):
Soltu.DM.06G029490, Soltu.DM.09G021110, Soltu.DM.09G001760, Soltu.DM.05G008810, Soltu.DM.11G022330, Soltu.DM.08G029870

MapMan bin: 14 > 5 > 1 > 2 > 24
Identifier: 14.5.1.2.24
Parent bin: RNA biosynthesis > DNA-binding transcriptional regulation > basic DNA-binding domain > basic helix-loop-helix (bHLH) domain
